Pathway: Quorum sensing - Marilutibacter alkalisoli
KEGG pathway lyj02024
Organism: Marilutibacter alkalisoli (Prokaryotes > Bacteria > other Gammaproteobacteria > Marilutibacter)
Derived from the reference map by orthology, which does not show that the pathway is active here.
Class: Cellular Processes > Cellular community - prokaryotes

## Interactions and regulation (reference wiring, genes placed by orthology)
* Key: -> activation, -| inhibition, => induced expression, =| repressed expression, --- binding, -+- dissociation, ..> indirect effect, -/- lost interaction, ... state change.
* FKV23_07780 [ACSL] is linked to FKV23_07770 [rpfC] via cis-11-Methyl-2-dodecenoic acid
* FKV23_07770 [rpfC] -> FKV23_07765 [rpfG] (phosphorylation)
* FKV23_07775 [rpfF] is linked to FKV23_07770 [rpfC] via cis-11-Methyl-2-dodecenoic acid
* crp/FKV23_01880 [crp] => FKV23_05095 [zur]

## Genes
* hfq (FKV23_05560): RNA chaperone Hfq [K03666]
* FKV23_13885: acyl-homoserine-lactone synthase [K13060; EC 2.3.1.184]
* FKV23_13960: anthranilate synthase component I [K01657; EC 4.1.3.27]
* FKV23_13950: aminodeoxychorismate/anthranilate synthase component II [K01658; EC 4.1.3.27]
* FKV23_11685: 3-deoxy-7-phosphoheptulonate synthase class II [K01626; EC 2.5.1.54]
* FKV23_03190: N-acyl homoserine lactonase family protein [K13075; EC 3.1.1.81]
* FKV23_07775: enoyl-CoA hydratase [K13816]
* FKV23_07780: long-chain fatty acid--CoA ligase [K01897; EC 6.2.1.3]
* FKV23_07770: response regulator [K10715; EC 2.7.13.3]
* FKV23_07765: two-component system response regulator [K13815]
* FKV23_01880: Crp/Fnr family transcriptional regulator [K10914]
* crp (FKV23_13930): cAMP-activated global transcriptional regulator CRP [K10914]
* FKV23_05095: transcriptional repressor [K09823]
* ribD (FKV23_13445): bifunctional diaminohydroxyphosphoribosylaminopyrimidine deaminase/5-amino-6-(5-phosphoribosylamino)uracil reductase RibD [K11752; EC 3.5.4.26, 1.1.1.193]
* yidC (FKV23_17055): membrane protein insertase YidC [K03217]
* FKV23_01040: S8 family peptidase [K14645; EC 3.4.21.-]
* FKV23_07610: S8 family serine peptidase [K14645; EC 3.4.21.-]
* FKV23_12060: S8 family serine peptidase [K14645; EC 3.4.21.-]
* FKV23_12065: S8 family peptidase [K14645; EC 3.4.21.-]
* secE (FKV23_11885): preprotein translocase subunit SecE [K03073]
* secG (FKV23_06695): preprotein translocase subunit SecG [K03075]
* secY (FKV23_11720): preprotein translocase subunit SecY [K03076]
* yajC (FKV23_04760): preprotein translocase subunit YajC [K03210]
* secA (FKV23_13270): preprotein translocase subunit SecA [K03070; EC 7.4.2.8]
* ftsY (FKV23_04655): signal recognition particle-docking protein FtsY [K03110]
* secB (FKV23_15855): protein-export chaperone SecB [K03071]
* FKV23_11175: signal recognition particle protein [K03106; EC 3.6.5.4]
